Organism: Aquilegia oxysepala
Source: MapMan bin assignment (PLAZA 5.0)

Genes assigned to this bin (1):
- Aqoxy5G03294

MapMan bin: Lipid metabolism > lipid degradation > sphingolipid degradation > sphingosine-1-phosphate lyase
Identifier: 5.7.5.4
Parent bin: Lipid metabolism > lipid degradation > sphingolipid degradation
